Inositol phosphate metabolism - Ancylobacter polymorphus
KEGG pathway apol00562
Organism: Ancylobacter polymorphus (Prokaryotes > Bacteria > Alphaproteobacteria > Ancylobacter)
Genes are placed on KEGG's reference pathway by orthology. The organism may not use every step.
Class: Metabolism > Carbohydrate metabolism

## Reactions
  1D-myo-Inositol 3-phosphate => myo-Inositol. 1D-myo-Inositol 3-phosphate + H2O <=> myo-Inositol + Orthophosphate (R01187, EC 3.1.3.25). Catalysed by myo-inositol-1(or 4)-monophosphatase: K9D25_04860, K9D25_09600, K9D25_19740.
  Inositol 1-phosphate => myo-Inositol. Inositol 1-phosphate + H2O <=> myo-Inositol + Orthophosphate (R01185, EC 3.1.3.25). Catalysed by myo-inositol-1(or 4)-monophosphatase: K9D25_04860, K9D25_09600, K9D25_19740.
  3-Oxopropanoate => Acetyl-CoA. 3-Oxopropanoate + CoA + NAD+ <=> Acetyl-CoA + CO2 + NADH + H+ (R00705, EC 1.2.1.18, 1.2.1.27). Catalysed by malonate-semialdehyde dehydrogenase (acetylating) / methylmalonate-semialdehyde dehydrogenase: K9D25_07320.
  3-Oxopropanoate => Acetyl-CoA. 3-Oxopropanoate + CoA + NADP+ <=> Acetyl-CoA + CO2 + NADPH + H+ (R00706, EC 1.2.1.18). Catalysed by malonate-semialdehyde dehydrogenase (acetylating) / methylmalonate-semialdehyde dehydrogenase: K9D25_07320.
  Glycerone phosphate => D-Glyceraldehyde 3-phosphate. D-Glyceraldehyde 3-phosphate <=> Glycerone phosphate (R01015, EC 5.3.1.1). Catalysed by triosephosphate isomerase (TIM): tpiA (K9D25_15100).
  myo-Inositol 4-phosphate => myo-Inositol. myo-Inositol 4-phosphate + H2O <=> myo-Inositol + Orthophosphate (R01186, EC 3.1.3.25). Catalysed by myo-inositol-1(or 4)-monophosphatase: K9D25_04860, K9D25_09600, K9D25_19740.
